AMP biosynthesis via salvage pathway in Nitrosopumilus oxyclinae

Class: Purine metabolism. Proteins placed by automatic annotation (unreviewed entries).

Sub-pathway: AMP from adenine
Step 1 of 1: adenine phosphoribosyltransferase (EC 2.4.2.7). Genes: apt (C5F49_07320, A0A7D5M5M4)
  AMP + diphosphate = 5-phospho-alpha-D-ribose 1-diphosphate + adenine [RHEA:16609]
